Pathway: Cationic antimicrobial peptide (CAMP) resistance - Acetobacter orientalis
KEGG pathway aot01503
Organism: Acetobacter orientalis (Prokaryotes > Bacteria > Alphaproteobacteria > Acetobacter)
Projected from a reference pathway through KEGG orthologs, so not all of it need apply to this organism.
Class: Human Diseases > Drug resistance: antimicrobial

Cationic antimicrobial peptides (CAMPs) play an important role in host defense against microbial infection and are key components of the innate immune response. These are found among all classes of life ranging from prokaryotes to humans. In addition to the natural peptides, thousands of synthetic variants have been produced. CAMPs weaken the integrity of the bacterial inner and outer membranes and subsequently kill bacterial cells. On the other hand, bacteria have developed a number of mechanisms against CAMPs. These resistance mechanisms include decreased affinity to CAMPs by substitution of anionic cell surface constituents with cationic molecules; biosynthesis and crosslinking of cell envelope components; external trapping mechanisms that bind or neutralize the CAMPs by direct secretion of proteins, or the release of CAMPs binding molecules from the host cell surface; membrane efflux pumps; and production of peptidases.

Interactions and regulation (reference wiring, genes placed by orthology):
AcetOri_orf02546 [acrA]/AcetOri_orf04997 [acrA] binds AcetOri_orf02547 [acrB]/AcetOri_orf03173 [acrB]/AcetOri_orf04995 [acrB].
The complex of AcetOri_orf02546 [acrA]/AcetOri_orf04997 [acrA] + AcetOri_orf02547 [acrB]/AcetOri_orf03173 [acrB]/AcetOri_orf04995 [acrB] binds AcetOri_orf00489 [tolC]/AcetOri_orf02757 [tolC].
AcetOri_orf01726 [lpxA] activates KDO2-lipid A.

Genes:
AcetOri_orf04384: N-acetylmuramoyl-L-alanine amidase [K01448; EC 3.5.1.28]
AcetOri_orf01602: endopeptidase [K04771; EC 3.4.21.107]
AcetOri_orf02645: serine protease [K04771; EC 3.4.21.107]
AcetOri_orf02785: endopeptidase DegP/Do [K04771; EC 3.4.21.107]
AcetOri_orf02546: multidrug transporter [K03585]
AcetOri_orf03176: hemolysin
AcetOri_orf04997: multidrug transporter [K03585]
AcetOri_orf02547: RND transporter [K18138]
AcetOri_orf03173: multidrug transporter [K18138]
AcetOri_orf04995: RND transporter [K18138]
AcetOri_orf00489: secretion protein [K12340]
AcetOri_orf02757: transporter [K12340]
AcetOri_orf01726: acyl-[acyl-carrier-protein]--UDP-N-acetylglucosamine O-acyltransferase [K00677; EC 2.3.1.129]
